Organism: Rattus norvegicus (translated from human by orthology)
Evidence: text mining, prediction, high-throughput screens or automatic expansion of pathway diagrams; not curated as such by hand

Text-mined or predicted regulation:
Transcription factors without a cited paper, each regulates transcription of [this gene product]: A0A8I5ZMQ8, Egr1, Esr1, Hnf4a, Tfap2c [PAZAR, DoRothEA confidence D]; A6IUK8 [RegNetwork, TRED, DoRothEA confidence D]; Fos [JASPAR, PAZAR, DoRothEA confidence C]; Gata3 [HOCOMOCO, PAZAR, DoRothEA confidence C]; Mnt, Smad4 [ReMap, DoRothEA confidence D]

Target: Nbl1
Identifier: A0A0G2JSZ3